L-phenylalanine biosynthesis in Mesorhizobium tamadayense

Class: Amino-acid biosynthesis. Proteins placed by automatic annotation (unreviewed entries).

Sub-pathway: phenylpyruvate from prephenate
Step 1 of 1: prephenate dehydratase (EC 4.2.1.51). Genes: EH240_18770 (A0A3P3FL21)
  prephenate + H(+) = 3-phenylpyruvate + CO2 + H2O [RHEA:21648]
